MapMan bin: Cell cycle organisation > mitosis and meiosis > meiotic recombination > meiotic double strand break initiation > meiotic topoisomerase-VI complex > component a/SPO11
Species: Asparagus officinalis
Database: MapMan bin assignment (PLAZA 5.0)
Identifier: 13.3.5.2.1.1
Parent bin: Cell cycle organisation > mitosis and meiosis > meiotic recombination > meiotic double strand break initiation > meiotic topoisomerase-VI complex

Genes assigned to this bin (1):
- evm.TU.AsparagusV1_01.1531.V1.1
